Co-factor and vitamine metabolism > folate & vitamine K
Physcomitrium patens, MapMan bin assignment (MapMan 3, cosmoss V1.6)

Identifier: 18.5
Parent bin: Co-factor and vitamine metabolism
Child terms with annotated genes: Co-factor and vitamine metabolism > folate & vitamine K > vitamine K (3)

Genes assigned to this bin (1):
- Pp1s37_309V6.1

Further genes annotated to more specific terms (3):
- Pp1s174_47V6.1
- Pp1s169_113V6.1
- Pp1s24_7V6.1
